A KEGG organism pathway
Organism: Myotis yumanensis (Yuma myotis) (Eukaryotes > Animals > Mammals > Chiroptera)
Genes are placed on KEGG's reference pathway by orthology. The organism may not use every step.

Interactions and regulation (reference wiring, genes placed by orthology)
- Key: -> activation, -| inhibition, => induced expression, =| repressed expression, --- binding, -+- dissociation, ..> indirect effect, -/- lost interaction, ... state change.
- TP53 -> SCO2 (indirect effect)
- SIRT6 -| MYC; HIF1A
- KIT group (KIT, MET, RET, EGFR, ERBB2, NTRK1, NTRK3, PDGFRA, PDGFRB, FGFR1, FGFR2, FGFR3, FLT3) -> HRAS/KRAS/NRAS (indirect effect)
- HRAS/KRAS/NRAS -> RAF1
- RAF1 -> MAP2K1/MAP2K2 (phosphorylation)
- MAP2K1/MAP2K2 -> MAPK1/MAPK3 (phosphorylation)
- MAPK1/MAPK3 -> MYC (phosphorylation)
- MYC => GLS2/GLS; SLC1A5; SLC2A2; SLC2A1; HK3 group (HK3, HK2, HKDC1, HK1); PGAM2/PGAM1; PKM
- TP53 -/- SCO2
- TP53 -/- G6PD; SLC2A1/SLC2A2
- SIRT6 -/- MYC; HIF1A
- HIF1A => SLC2A1; HK3 group; PGAM2/PGAM1; PKM; PFKP/PFKL/PFKM; PDK1
- EGFR -> PIK3CD group (PIK3CD, PIK3CA, PIK3CB, PIK3R3, PIK3R1, PIK3R2) (indirect effect)
- PIK3CD group -> AKT2/AKT3/AKT1 (indirect effect)
- AKT2/AKT3/AKT1 -> MTOR (indirect effect)
- MTOR -> HIF1A; SLC7A5 (indirect effect)
- ERBB2 -> PIK3CD group (indirect effect)
- MET -> PIK3CD group (indirect effect)
- TP53 -/- TIGAR; PTEN
- PDK1 -| PDHA2/PDHB/139009322 [PDHA]

Genes
- IDH2 (138998484): isocitrate dehydrogenase [K00031; EC 1.1.1.42]
- IDH1 (139014971): isocitrate dehydrogenase [K00031; EC 1.1.1.42]
- G6PD (138993751): glucose-6-phosphate 1-dehydrogenase [K00036; EC 1.1.1.49, 1.1.1.363]
- PDHA2 (139006561): pyruvate dehydrogenase E1 component subunit alpha [K00161; EC 1.2.4.1]
- 139009322: pyruvate dehydrogenase E1 component subunit alpha [K00161; EC 1.2.4.1]
- PDHB (138992247): pyruvate dehydrogenase E1 component subunit beta [K00162; EC 1.2.4.1]
- HK3 (139010530): (RefSeq) hexokinase-3 [K00844; EC 2.7.1.1]
- HK2 (139020036): (RefSeq) hexokinase-2 [K00844; EC 2.7.1.1]
- HKDC1 (139021977): (RefSeq) hexokinase HKDC1 [K00844; EC 2.7.1.1]
- HK1 (139021978): (RefSeq) hexokinase-1 [K00844; EC 2.7.1.1]
- PFKP (138992409): 6-phosphofructokinase 1 [K00850; EC 2.7.1.11]
- PFKL (139004233): 6-phosphofructokinase 1 [K00850; EC 2.7.1.11]
- PFKM (139007186): 6-phosphofructokinase 1 [K00850; EC 2.7.1.11]
- PKM (139020914): (RefSeq) pyruvate kinase PKM isoform X1 [K00873; EC 2.7.1.40]
- PIK3CD (139002846): (RefSeq) phosphatidylinositol 4,5-bisphosphate 3-kinase catalytic subunit delta isoform isoform X1 [K00922; EC 2.7.1.153]
- PIK3CA (139004081): (RefSeq) phosphatidylinositol 4,5-bisphosphate 3-kinase catalytic subunit alpha isoform [K00922; EC 2.7.1.153]
- PIK3CB (139022390): (RefSeq) phosphatidylinositol 4,5-bisphosphate 3-kinase catalytic subunit beta isoform isoform X1 [K00922; EC 2.7.1.153]
- PTEN (139021913): phosphatidylinositol-3,4,5-trisphosphate 3-phosphatase and dual-specificity protein phosphatase PTEN [K01110; EC 3.1.3.16, 3.1.3.48, 3.1.3.67]
- GLS2 (139007018): glutaminase [K01425; EC 3.5.1.2]
- GLS (139014870): glutaminase [K01425; EC 3.5.1.2]
- PGAM2 (139017063): (RefSeq) phosphoglycerate mutase 2 [K01834; EC 5.4.2.11]
- PGAM1 (139021853): (RefSeq) phosphoglycerate mutase 1 [K01834; EC 5.4.2.11]
- PIK3R3 (139003233): (RefSeq) phosphatidylinositol 3-kinase regulatory subunit gamma [K02649]
- PIK3R1 (139008634): (RefSeq) phosphatidylinositol 3-kinase regulatory subunit alpha isoform X1 [K02649]
- PIK3R2 (139011132): (RefSeq) phosphatidylinositol 3-kinase regulatory subunit beta [K02649]
- HRAS (139018599): (RefSeq) GTPase HRas isoform X1 [K02833]
- NTRK1 (138995742): neurotrophic tyrosine kinase receptor type 1 [K03176; EC 2.7.10.1]
- EGFR (139016584): epidermal growth factor receptor [K04361; EC 2.7.10.1]
- FGFR1 (139006002): (RefSeq) fibroblast growth factor receptor 1 isoform X1 [K04362; EC 2.7.10.1]
- PDGFRA (138995823): platelet-derived growth factor receptor alpha [K04363; EC 2.7.10.1]
- RAF1 (139022440): RAF proto-oncogene serine/threonine-protein kinase [K04366; EC 2.7.11.1]
- MAP2K1 (139013923): mitogen-activated protein kinase kinase 1 [K04368; EC 2.7.12.2]
- MAP2K2 (139010841): mitogen-activated protein kinase kinase 2 [K04369; EC 2.7.12.2]
- MAPK1 (138997965): mitogen-activated protein kinase 1/3 [K04371; EC 2.7.11.24]
- MAPK3 (139009286): mitogen-activated protein kinase 1/3 [K04371; EC 2.7.11.24]
- MYC (138993188): Myc proto-oncogene protein [K04377]
- TP53 (138994016): tumor protein p53 [K04451]
- AKT2 (138997067): RAC serine/threonine-protein kinase [K04456; EC 2.7.11.1]
- AKT3 (138999269): RAC serine/threonine-protein kinase [K04456; EC 2.7.11.1]
- AKT1 (139008629): RAC serine/threonine-protein kinase [K04456; EC 2.7.11.1]
- ERBB2 (138994326): receptor tyrosine-protein kinase erbB-2 [K05083; EC 2.7.10.1]
- PDGFRB (139010325): platelet-derived growth factor receptor beta [K05089; EC 2.7.10.1]
- KIT (138995804): mast/stem cell growth factor receptor Kit isoform X1 [K05091; EC 2.7.10.1]
- FLT3 (139006772): receptor-type tyrosine-protein kinase FLT3 [K05092; EC 2.7.10.1]
- FGFR2 (139021622): (RefSeq) fibroblast growth factor receptor 2 isoform X1 [K05093; EC 2.7.10.1]
- FGFR3 (138998386): fibroblast growth factor receptor 3 [K05094; EC 2.7.10.1]
- MET (139016126): proto-oncogene tyrosine-protein kinase Met [K05099; EC 2.7.10.1]
- NTRK3 (138998358): neurotrophic tyrosine kinase, receptor type 3 [K05101; EC 2.7.10.1]
- RET (139022077): proto-oncogene tyrosine-protein kinase Ret [K05126; EC 2.7.10.1]
- SLC1A5 (138999490): solute carrier family 1 (neutral amino acid transporter), member 5 [K05616]
- MTOR (139002866): (RefSeq) serine\/threonine-protein kinase mTOR isoform X1 [K07203; EC 2.7.11.1]
- SLC2A1 (139003299): MFS transporter, SP family, solute carrier family 2 (facilitated glucose transporter), member 1 [K07299]
- SLC2A2 (139004100): MFS transporter, SP family, solute carrier family 2 (facilitated glucose transporter), member 2 [K07593]
- KRAS (139007267): (RefSeq) GTPase KRas isoform X1 [K07827]
- NRAS (138995405): (RefSeq) GTPase NRas [K07828]
- SLC16A3 (138994609): MFS transporter, MCT family, solute carrier family 16 (monocarboxylic acid transporters), member 3 [K08180]
- HIF1A (139012643): hypoxia-inducible factor 1 alpha [K08268]
- SIRT3 (139018634): NAD-dependent protein deacetylase sirtuin 3 [K11413; EC 2.3.1.286]
- SIRT6 (139010846): NAD-dependent protein deacetylase sirtuin 6 [K11416; EC 2.3.1.286]
- PDK1 (139015230): pyruvate dehydrogenase kinase isoform 1 [K12077; EC 2.7.11.2]
- GCK (139016614): glucokinase [K12407; EC 2.7.1.2]
- SLC7A5 (138996665): solute carrier family 7 (L-type amino acid transporter), member 5 [K13780]
- TIGAR (139006832): fructose-2,6-bisphosphatase [K14634; EC 3.1.3.46]
- SCO2 (139007691): protein SCO2 [K23755]

Name of this pathway: Central carbon metabolism in cancer - Myotis yumanensis (Yuma myotis)
KEGG pathway myum05230
Class: Human Diseases > Cancer: overview
